MapMan bin: Lipid metabolism > lipid droplet-associated activities
Species: Anthoceros agrestis
Database: MapMan bin assignment (PLAZA 5.0)
Identifier: 5.9
Parent bin: Lipid metabolism
Child terms with annotated genes: Lipid metabolism > lipid droplet-associated activities > lipid droplet structural protein (OLEOSIN/OLO) (2); Lipid metabolism > lipid droplet-associated activities > peroxygenase (CALEOSIN/CLO/PXG) (1); Lipid metabolism > lipid droplet-associated activities > dehydrogenase (STEROLEOSIN/SLO/HSD) (5); Lipid metabolism > lipid droplet-associated activities > associated factor (LDAP) (2); Lipid metabolism > lipid droplet-associated activities > associated factor (LDIP) (1); Lipid metabolism > lipid droplet-associated activities > associated factor (OBAP) (2)

Lipid metabolism > lipid droplet-associated activities > lipid droplet structural protein (OLEOSIN/OLO) (2):
- AagrBONN_evm.TU.Sc2ySwM_228.491
- AagrBONN_evm.TU.Sc2ySwM_344.466

Lipid metabolism > lipid droplet-associated activities > peroxygenase (CALEOSIN/CLO/PXG) (1):
AagrBONN_evm.TU.Sc2ySwM_117.1285

Lipid metabolism > lipid droplet-associated activities > dehydrogenase (STEROLEOSIN/SLO/HSD) (5):
AagrBONN_evm.TU.Sc2ySwM_362.1644, AagrBONN_evm.TU.Sc2ySwM_228.3982, AagrBONN_evm.TU.Sc2ySwM_117.3287, AagrBONN_evm.TU.Sc2ySwM_368.710, AagrBONN_evm.TU.Sc2ySwM_368.711

Lipid metabolism > lipid droplet-associated activities > associated factor (LDAP) (2):
- AagrBONN_evm.TU.Sc2ySwM_228.4791
- AagrBONN_evm.TU.Sc2ySwM_228.4793

Lipid metabolism > lipid droplet-associated activities > associated factor (LDIP) (1):
AagrBONN_evm.TU.Sc2ySwM_117.2252

Lipid metabolism > lipid droplet-associated activities > associated factor (OBAP) (2):
AagrBONN_evm.TU.Sc2ySwM_368.1502, AagrBONN_evm.TU.Sc2ySwM_369.454
